Gluconeogenesis in Paenarthrobacter aurescens

Class: Carbohydrate biosynthesis. Proteins placed by automatic annotation (unreviewed entries).

Member: phosphoenolpyruvate carboxykinase (GTP) (EC 4.1.1.32). Genes: pckG (AAU01_33740, A0A4Y3NPE1)
  oxaloacetate + GTP = phosphoenolpyruvate + GDP + CO2 [RHEA:10388]
Member: fructose-bisphosphatase (EC 3.1.3.11). Genes: AAU01_14920 (A0A4Y3NC69)
  beta-D-fructose 1,6-bisphosphate + H2O = beta-D-fructose 6-phosphate + phosphate [RHEA:11064]
Member: triose-phosphate isomerase (EC 5.3.1.1). Genes: tpiA (AAU01_26170, A0A4Y3NDU3), AAU01_33080 (A0A4Y3NH64)
  D-glyceraldehyde 3-phosphate = dihydroxyacetone phosphate [RHEA:18585]
